Pathway: Aminoacyl-tRNA biosynthesis - Paucilactobacillus nenjiangensis
KEGG pathway lnn00970
Organism: Paucilactobacillus nenjiangensis (Prokaryotes > Bacteria > Bacilli > Paucilactobacillus)
Projected from a reference pathway through KEGG orthologs, so not all of it need apply to this organism.
Class: Genetic Information Processing > Translation

Reactions:
  L-Tyrosine => L-Tyrosyl-tRNA(Tyr). ATP + L-Tyrosine + tRNA(Tyr) <=> AMP + Diphosphate + L-Tyrosyl-tRNA(Tyr) (R02918, EC 6.1.1.1). Catalysed by tyrosyl-tRNA synthetase: F0161_09935.
  L-Alanine => L-Alanyl-tRNA. ATP + L-Alanine + tRNA(Ala) <=> AMP + Diphosphate + L-Alanyl-tRNA (R03038, EC 6.1.1.7). Catalysed by alanyl-tRNA synthetase: alaS (F0161_08205).
  L-Arginine => L-Arginyl-tRNA(Arg). ATP + L-Arginine + tRNA(Arg) <=> AMP + Diphosphate + L-Arginyl-tRNA(Arg) (R03646, EC 6.1.1.19). Catalysed by arginyl-tRNA synthetase: F0161_04945.
  L-Asparaginyl-tRNA(Asn) => L-Aspartyl-tRNA(Asn). L-Asparaginyl-tRNA(Asn) + L-Glutamate + Orthophosphate + ADP <=> L-Aspartyl-tRNA(Asn) + L-Glutamine + ATP + H2O (R04212, EC 6.3.5.6). Catalysed by aspartyl-tRNA(Asn)/glutamyl-tRNA(Gln) amidotransferase subunit A: gatA (F0161_03840); aspartyl-tRNA(Asn)/glutamyl-tRNA(Gln) amidotransferase subunit B: gatB (F0161_03845); aspartyl-tRNA(Asn)/glutamyl-tRNA(Gln) amidotransferase subunit C: gatC (F0161_03835).
  L-Cysteine => L-Cysteinyl-tRNA(Cys). ATP + L-Cysteine + tRNA(Cys) <=> AMP + Diphosphate + L-Cysteinyl-tRNA(Cys) (R03650, EC 6.1.1.16). Catalysed by cysteinyl-tRNA synthetase: F0161_09340.
  L-Glutamate => L-Glutamyl-tRNA(Gln). ATP + L-Glutamate + tRNA(Gln) <=> AMP + Diphosphate + L-Glutamyl-tRNA(Gln) (R03651, EC 6.1.1.24). Catalysed by nondiscriminating glutamyl-tRNA synthetase: F0161_09355.
  Glutaminyl-tRNA => L-Glutamyl-tRNA(Gln). Glutaminyl-tRNA + L-Glutamate + Orthophosphate + ADP <=> L-Glutamyl-tRNA(Gln) + L-Glutamine + ATP + H2O (R03905, EC 6.3.5.7). Catalysed by aspartyl-tRNA(Asn)/glutamyl-tRNA(Gln) amidotransferase subunit A: gatA; aspartyl-tRNA(Asn)/glutamyl-tRNA(Gln) amidotransferase subunit B: gatB; aspartyl-tRNA(Asn)/glutamyl-tRNA(Gln) amidotransferase subunit C: gatC.
  Glycine => Glycyl-tRNA(Gly). ATP + Glycine + tRNA(Gly) <=> AMP + Diphosphate + Glycyl-tRNA(Gly) (R03654, EC 6.1.1.14). Catalysed by glycyl-tRNA synthetase alpha chain: glyQ (F0161_06110); glycyl-tRNA synthetase beta chain: F0161_06105.
  L-Histidine => L-Histidyl-tRNA(His). ATP + L-Histidine + tRNA(His) <=> AMP + Diphosphate + L-Histidyl-tRNA(His) (R03655, EC 6.1.1.21). Catalysed by histidyl-tRNA synthetase: F0161_06170.
  L-Isoleucine => L-Isoleucyl-tRNA(Ile). ATP + L-Isoleucine + tRNA(Ile) <=> AMP + Diphosphate + L-Isoleucyl-tRNA(Ile) (R03656, EC 6.1.1.5). Catalysed by isoleucyl-tRNA synthetase: ileS (F0161_07685).
  L-Leucine => L-Leucyl-tRNA. ATP + L-Leucine + tRNA(Leu) <=> AMP + Diphosphate + L-Leucyl-tRNA (R03657, EC 6.1.1.4). Catalysed by leucyl-tRNA synthetase: F0161_04585.
  L-Lysine => L-Lysyl-tRNA. ATP + L-Lysine + tRNA(Lys) <=> AMP + Diphosphate + L-Lysyl-tRNA (R03658, EC 6.1.1.6). Catalysed by lysyl-tRNA synthetase, class II: lysS (F0161_09640).
  L-Methionine => L-Methionyl-tRNA. ATP + L-Methionine + tRNA(Met) <=> AMP + Diphosphate + L-Methionyl-tRNA (R03659, EC 6.1.1.10). Catalysed by methionyl-tRNA synthetase: metG (F0161_09875).
  L-Methionyl-tRNA + 10-Formyltetrahydrofolate <=> Tetrahydrofolate + N-Formylmethionyl-tRNA (R03940, EC 2.1.2.9). Catalysed by methionyl-tRNA formyltransferase: F0161_05480.
  L-Phenylalanine => L-Phenylalanyl-tRNA(Phe). ATP + L-Phenylalanine + tRNA(Phe) <=> AMP + Diphosphate + L-Phenylalanyl-tRNA(Phe) (R03660, EC 6.1.1.20). Catalysed by phenylalanyl-tRNA synthetase alpha chain: pheS (F0161_05220); phenylalanyl-tRNA synthetase beta chain: F0161_05225.
  L-Proline => L-Prolyl-tRNA(Pro). ATP + L-Proline + tRNA(Pro) <=> AMP + Diphosphate + L-Prolyl-tRNA(Pro) (R03661, EC 6.1.1.15). Catalysed by prolyl-tRNA synthetase: F0161_07050.
  L-Serine => L-Seryl-tRNA(Ser). ATP + L-Serine + tRNA(Ser) <=> AMP + Diphosphate + L-Seryl-tRNA(Ser) (R03662, EC 6.1.1.11). Catalysed by seryl-tRNA synthetase: serS (F0161_10250).
  L-Threonine => L-Threonyl-tRNA(Thr). ATP + L-Threonine + tRNA(Thr) <=> AMP + Diphosphate + L-Threonyl-tRNA(Thr) (R03663, EC 6.1.1.3). Catalysed by threonyl-tRNA synthetase: thrS (F0161_10235).
  L-Tryptophan => L-Tryptophanyl-tRNA(Trp). ATP + L-Tryptophan + tRNA(Trp) <=> AMP + Diphosphate + L-Tryptophanyl-tRNA(Trp) (R03664, EC 6.1.1.2). Catalysed by tryptophanyl-tRNA synthetase: trpS (F0161_09910).
  L-Valine => L-Valyl-tRNA(Val). ATP + L-Valine + tRNA(Val) <=> AMP + Diphosphate + L-Valyl-tRNA(Val) (R03665, EC 6.1.1.9). Catalysed by valyl-tRNA synthetase: F0161_08350.
  L-Aspartate => L-Aspartyl-tRNA(Asp). tRNA(Asp) + L-Aspartate + ATP <=> L-Aspartyl-tRNA(Asp) + Diphosphate + AMP (R05577, EC 6.1.1.12). Catalysed by aspartyl-tRNA synthetase: aspS (F0161_06165).
  L-Glutamate => L-Glutamyl-tRNA(Glu). tRNA(Glu) + L-Glutamate + ATP <=> L-Glutamyl-tRNA(Glu) + Diphosphate + AMP (R05578, EC 6.1.1.24). Catalysed by nondiscriminating glutamyl-tRNA synthetase: F0161_09355.
  L-Serine => L-Seryl-tRNA(Sec). ATP + L-Serine + tRNA(Sec) <=> AMP + Diphosphate + L-Seryl-tRNA(Sec) (R08218, EC 6.1.1.11). Catalysed by seryl-tRNA synthetase: serS.

Other genes on the map:
  F0161_04320: tRNA-Ala [K14218]
  F0161_09625: tRNA-Ala [K14218]
  F0161_03945: tRNA-Arg [K14219]
  F0161_03320: tRNA-Arg [K14219]
  F0161_07970: tRNA-Arg [K14219]
  F0161_05345: tRNA-Arg [K14219]
  F0161_08805: tRNA-Asn [K14220]
  F0161_07905: tRNA-Asp [K14221]
  F0161_07940: tRNA-Asp [K14221]
  F0161_04370: tRNA-Cys [K14222]
  F0161_09565: tRNA-Gln [K14223]
  F0161_08650: tRNA-Gln [K14223]
  F0161_04340: tRNA-Glu [K14224]
  F0161_07915: tRNA-Glu [K14224]
  F0161_08640: tRNA-Glu [K14224]
  F0161_03315: tRNA-Gly [K14225]
  F0161_07980: tRNA-Gly [K14225]
  F0161_07930: tRNA-Gly [K14225]
  F0161_10110: tRNA-Gly [K14225]
  F0161_04805: tRNA-Gly [K14225]
  F0161_04365: tRNA-His [K14226]
  F0161_04315: tRNA-Ile [K14227]
  F0161_07925: tRNA-Ile [K14227]
  F0161_09630: tRNA-Ile [K14227]
  F0161_09435: tRNA-Leu [K14228]
  F0161_04375: tRNA-Leu [K14228]
  F0161_04750: tRNA-Leu [K14228]
  F0161_07975: tRNA-Leu [K14228]
  F0161_03265: tRNA-Leu [K14228]
  F0161_07990: tRNA-Lys [K14229]
  F0161_00125: tRNA-Lys [K14229]
  F0161_07910: tRNA-Met [K14230]
  F0161_07945: tRNA-Met [K14230]
  F0161_07955: tRNA-Ile [K14230]
  F0161_07960: tRNA-Met [K14230]
  F0161_04350: tRNA-Phe [K14231]
  F0161_07935: tRNA-Phe [K14231]
  F0161_07965: tRNA-Pro [K14232]
  F0161_04335: tRNA-Ser [K14233]
  F0161_07285: tRNA-Ser [K14233]
  F0161_07920: tRNA-Ser [K14233]
  F0161_10105: tRNA-Ser [K14233]
  F0161_07950: tRNA-Ser [K14233]
  F0161_01930: tRNA-Thr [K14234]
  F0161_09610: tRNA-Thr [K14234]
  F0161_03270: tRNA-Thr [K14234]
  F0161_07985: tRNA-Thr [K14234]
  F0161_04360: tRNA-Trp [K14235]
  F0161_04355: tRNA-Tyr [K14236]
  F0161_09570: tRNA-Tyr [K14236]
  F0161_03260: tRNA-Val [K14237]
  F0161_04345: tRNA-Val [K14237]
  F0161_07995: tRNA-Val [K14237]
